Organism: Gossypium laxum. Proteins placed by automatic annotation (unreviewed entries).

Sub-pathway: UDP-alpha-D-xylose from UDP-alpha-D-glucuronate
Step 1 of 1: UDP-glucuronate decarboxylase (EC 4.1.1.35). Genes: Golax_009902 (A0A7J8ZFV6), Golax_007502 (A0A7J9A8K5), Golax_009504 (A0A7J9ADD5), Golax_022294 (A0A7J9ANZ6)
  UDP-alpha-D-glucuronate + H(+) = UDP-alpha-D-xylose + CO2 [RHEA:23916]

Not placed at a step:
Other members. Genes: Golax_018904 (A0A7J8Z4R9), Golax_023983 (A0A7J8ZBF7), Golax_014091 (A0A7J8ZTM9), Golax_005697 (A0A7J9A1L5), Golax_005696 (A0A7J9A256)

Pathway: UDP-alpha-D-xylose biosynthesis (nucleotide-sugar biosynthesis) in Gossypium laxum.
